A KEGG organism pathway
Organism: Sinomicrobium kalidii (Prokaryotes > Bacteria > Bacteroidota > Sinomicrobium)
Derived from the reference map by orthology, which does not show that the pathway is active here.
Only part of this genome's gene assignments is listed here.

Reactions
* Phenylpyruvate <=> L-Phenylalanine. L-Phenylalanine + 2-Oxoglutarate <=> Phenylpyruvate + L-Glutamate (R00694, EC 2.6.1.1, 2.6.1.9). Catalysed by aspartate aminotransferase: LS482_12600, LS482_14815; histidinol-phosphate aminotransferase: hisC (LS482_20195).
* Phenylpyruvate => 2-Hydroxyphenylacetate. Phenylpyruvate + Oxygen <=> 2-Hydroxyphenylacetate + CO2 (R01372, EC 1.13.11.27). Catalysed by 4-hydroxyphenylpyruvate dioxygenase: hppD (LS482_10765).
* L-Phenylalanine => 2-Phenylacetamide. L-Phenylalanine + Oxygen <=> 2-Phenylacetamide + CO2 (R00698, EC 1.11.1.21). Catalysed by catalase-peroxidase: katG (LS482_00660).

Name of this pathway: Phenylalanine metabolism - Sinomicrobium kalidii
KEGG pathway sinh00360
Class: Metabolism > Amino acid metabolism
